fatty acid beta-oxidation II (peroxisome) in Halopseudomonas xiamenensis
Subsystem of 157792.3 (emmamglass/ProbioticsAndWomensHealth), a genome-scale metabolic model of Halopseudomonas xiamenensis. It holds 3 reactions and 29 genes.
The model file names no subsystems; reactions are grouped by the subsystem or pathway that their identifiers have in BiGG, VMH, KEGG or MetaCyc, so a group may be only a fragment of its pathway.
The model names genes by KEGG entries, such as fre:Franean1_4497. These are probably homologs, not this organism's own genes.

1. Acyl-Coa Oxidase, EC 1.3.3.6
   Myristoyl-CoA + O2 → (2E)-Tetradecenoyl-CoA + H2O2  (cytosol)
   Genes: fre:Franean1_4497 or psh:Psest_0791 or ret:RHE_CH00557 or rme:Rmet_5357 or pbm:CL52_10675 or rhq:IM25_17325 or rpe:RPE_3823 or mav:MAV_1877 or bme:BMEII0495 or hmi:soil367_02345 or rpa:RPA1710 or bsym:CIT39_03590 or rpc:RPC_2197 or cuh:BJN34_31060 or pput:L483_09075 or bmf:BAB2_0442 or palc:A0T30_12615 or rpa:RPA4798 or mad:HP15_56 or mars:A8C75_19235 or rpx:Rpdx1_4212

2. Acyl-Coa Oxidase, EC 1.3.3.6
   Palmitoyl-CoA + O2 → (2E)-Hexadecenoyl-CoA + H2O2  (cytosol)
   Genes: fre:Franean1_4497 or psh:Psest_0791 or ret:RHE_CH00557 or rme:Rmet_5357 or pbm:CL52_10675 or rhq:IM25_17325 or rpe:RPE_3823 or mav:MAV_1877 or bme:BMEII0495 or hmi:soil367_02345 or rpa:RPA1710 or bsym:CIT39_03590 or rpc:RPC_2197 or cuh:BJN34_31060 or pput:L483_09075 or bmf:BAB2_0442 or palc:A0T30_12615 or rpa:RPA4798 or mad:HP15_56 or mars:A8C75_19235 or rpx:Rpdx1_4212

3. Acyl-Coa Oxidase, EC 1.3.3.6
   Hexanoyl-CoA + O2 → (2E)-Hexenoyl-CoA + H2O2  (cytosol)
   Genes: fre:Franean1_4497 or fnu:FN1424 or gps:C427_1949 or reh:H16_B0850 or psh:Psest_0791 or ret:RHE_CH00557 or rme:Rmet_5357 or pbm:CL52_10675 or pstt:CH92_10735 or rhq:IM25_17325 or rpe:RPE_3823 or ncb:C0V82_19395 or reh:H16_B0752 or mav:MAV_1877 or azz:DEW08_02740 or bme:BMEII0495 or hmi:soil367_02345 or rpa:RPA1710 or bsym:CIT39_03590 or rpc:RPC_2197 or cuh:BJN34_31060 or pput:L483_09075 or bmf:BAB2_0442 or palc:A0T30_12615 or rpa:RPA4798 or mad:HP15_56 or ctc:CTC_01387 or mars:A8C75_19235 or rpx:Rpdx1_4212

Genes: fre:Franean1_4497, psh:Psest_0791, ret:RHE_CH00557, rme:Rmet_5357, pbm:CL52_10675, rhq:IM25_17325, rpe:RPE_3823, mav:MAV_1877, bme:BMEII0495, hmi:soil367_02345, rpa:RPA1710, bsym:CIT39_03590, rpc:RPC_2197, cuh:BJN34_31060, pput:L483_09075, bmf:BAB2_0442, palc:A0T30_12615, rpa:RPA4798, mad:HP15_56, mars:A8C75_19235, rpx:Rpdx1_4212, fnu:FN1424, gps:C427_1949, reh:H16_B0850, pstt:CH92_10735, ncb:C0V82_19395, reh:H16_B0752, azz:DEW08_02740, ctc:CTC_01387